Organism: Bacillus fungorum. Proteins placed by automatic annotation (unreviewed entries).

Sub-pathway: carbamoyl phosphate from L-arginine
Step 1 of 2: arginine deiminase (EC 3.5.3.6). Genes: arcA (CO726_14990, A0A2G6QDD9)
  L-arginine + H2O = L-citrulline + NH4(+) [RHEA:19597]

Pathway: L-arginine degradation via ADI pathway (amino-acid degradation) in Bacillus fungorum.
